# Amino acid metabolism > degradation > branched-chain amino acid > isovaleryl-CoA-dehydrogenase (IVDH)

Organism: Helianthus annuus
Source: MapMan bin assignment (PLAZA 5.0)

Genes assigned to this bin (3):
- HanXRQChr07g0197401
- HanXRQChr14g0453001
- HanXRQChr07g0197391

Identifier: 4.2.7.3
Parent bin: Amino acid metabolism > degradation > branched-chain amino acid
